Glutathione metabolism in Algoriphagus sanaruensis

Class: Sulfur metabolism. Proteins placed by automatic annotation (unreviewed entries).

Member: glutathione gamma-glutamate hydrolase (EC 3.4.19.13); gamma-glutamyltransferase (EC 2.3.2.2). Genes: AO498_11250 (A0A142EPF6)
  glutathione + H2O = L-cysteinylglycine + L-glutamate [RHEA:28807]
  an S-substituted glutathione + H2O = an S-substituted L-cysteinylglycine + L-glutamate [RHEA:59468]
  an N-terminal (5-L-glutamyl)-[peptide] + an alpha-amino acid = 5-L-glutamyl amino acid + an N-terminal L-alpha-aminoacyl-[peptide] [RHEA:23904]
